One subsystem of AGORA2 Cutibacterium acnes PA 30 2 L1, a genome-scale metabolic model of Cutibacterium acnes PA 30 2 L1, version 2.01: 7 reactions and 7 genes.

- myo-inositol + NAD+ => 2-Inosose + H+ + NADH in the cytosol. inositol 2 dehydrogenase (EC 1.1.1.18), encoded by Cutibacterium_acnes_PA_30_2_L1__.RAST.CDS.493 or Cutibacterium_acnes_PA_30_2_L1__.RAST.CDS.487.
- 2-Inosose => D-2,3-Diketo 4-deoxy-epi-inositol + H2O in the cytosol. 2-Inosose dehydratase (EC 4.2.1.44), encoded by Cutibacterium_acnes_PA_30_2_L1__.RAST.CDS.492.
- D-2,3-Diketo 4-deoxy-epi-inositol + H2O => 2-deoxy-5-keto-D-gluconic acid + H+ in the cytosol. D-2,3-Diketo 4-deoxy-epi-inositol dehydratase (EC 3.7.1), encoded by Cutibacterium_acnes_PA_30_2_L1__.RAST.CDS.484.
- 5-Deoxy glucuronic acid <=> 2-deoxy-5-keto-D-gluconic acid in the cytosol. 5-deoxy-glucuronate isomerase (EC 5.3.1.-) (EC 5.3.1.30), encoded by Cutibacterium_acnes_PA_30_2_L1__.RAST.CDS.483.
- ATP + 2-deoxy-5-keto-D-gluconic acid => ADP + 6-phosphonato-5-dehydro-2-deoxy-D-gluconate(3-) + H+ in the cytosol. 2-Deoxy-5-Keto-D-gluconate kinase (EC 2.7.1.92), encoded by Cutibacterium_acnes_PA_30_2_L1__.RAST.CDS.483 and Cutibacterium_acnes_PA_30_2_L1__.RAST.CDS.481.
- 6-phosphonato-5-dehydro-2-deoxy-D-gluconate(3-) => Dihydroxyacetone phosphate + 3-oxopropanoate in the cytosol. 2-Deoxy-5-keto-D-gluconate 6-phosphate aldolase (EC 4.1.2.29), encoded by Cutibacterium_acnes_PA_30_2_L1__.RAST.CDS.482.
- D-2,3-Diketo 4-deoxy-epi-inositol + H2O => 5-Deoxy glucuronic acid + H+ in the cytosol. D-2,3-Dikety 4-deoxy-epi-inisitol dehydratase (EC 3.7.1.22), encoded by Cutibacterium_acnes_PA_30_2_L1__.RAST.CDS.484.

Subsystem: Inositol phosphate metabolism